4 hydroxyphenylacetate catabolism in Nitrosomonas marina Nm22
Subsystem of EMBL GEMs Nitrosomonas marina Nm22, a genome-scale metabolic model of Nitrosomonas marina Nm22. It holds 4 reactions and 1 gene.
The model file names no subsystems; reactions are grouped by the subsystem or pathway that their identifiers have in BiGG, VMH, KEGG or MetaCyc, so a group may be only a fragment of its pathway.

1. 4 hydroxyphenylacetate 3 monooxygenase FADH2 (4HOXPACMOF), EC 1.14.14.9
   FADH2 + O2 + 4-Hydroxyphenylacetate -> FAD + H2O + 3-4-Dihydroxyphenylacetate  (cytosol)

2. 3 4 dihydroxyphenylacetate 2 3 dioxygenase (DHPDO), EC 1.13.11.15
   O2 + 3-4-Dihydroxyphenylacetate -> H+ + 2-Hydroxy-5-carboxymethylmuconate-Semialdehyde  (cytosol)
   Genes: WP_090634094.1

3. 4 carboxy 2 hydroxymuconate 6 semialdehyde dehydrogenase (CMCMSAD), EC 1.2.1.60
   H2O + NAD+ + 2-Hydroxy-5-carboxymethylmuconate-Semialdehyde -> 2 H+ + NADH + 5-Carboxymethyl-2-hydroxymuconate  (cytosol)

4. 5 carboxymethyl 2 hydroxymuconate delta isomerase (CMHMI), EC 5.3.3.10
   5-Carboxymethyl-2-hydroxymuconate -> 5-Carboxy-2-oxohept-3-enedioate  (cytosol)